# Vesicle trafficking > post-Golgi trafficking > vesicle tethering > RAB5-RAB7-dependent pathway > MON1-CCZ1 RAB7 nucleotide exchange factor complex > component CCZ1

Organism: Sequoiadendron giganteum
Source: MapMan bin assignment (PLAZA 5.0)

Genes assigned to this bin (1):
- SEGI_01999

Identifier: 22.3.4.5.5.2
Parent bin: Vesicle trafficking > post-Golgi trafficking > vesicle tethering > RAB5-RAB7-dependent pathway > MON1-CCZ1 RAB7 nucleotide exchange factor complex
